2-deoxy-D-ribose 1-phosphate degradation in Paenibacillus protaetiae

Class: Carbohydrate degradation. Proteins placed by automatic annotation (unreviewed entries).

Sub-pathway: D-glyceraldehyde 3-phosphate and acetaldehyde from 2-deoxy-alpha-D-ribose 1-phosphate
Step 2 of 2: deoxyribose-phosphate aldolase (EC 4.1.2.4). Genes: deoC (ET464_12925, A0A4P6EWQ9)
  2-deoxy-D-ribose 5-phosphate = D-glyceraldehyde 3-phosphate + acetaldehyde [RHEA:12821]
